SLBP independent Processing of Histone Pre-mRNAs

Organism: Bos taurus
Source: Reactome R-BTA-111367; GO: mRNA metabolic process (GO:0016071)

Inferred computationally, by protein orthology, from the curated human pathway; names of forms and residue numbers follow that pathway's proteins.

Part of: Processing of Capped Intronless Pre-mRNA

Steps in order:

1. Recruitment of U7 snRNP:ZFP100 complex to the Histone Pre-mRNA
Equation: Capped Intronless Histone pre-mRNA:CBC complex + U7 snRNP:ZNF473 -> Capped Intronless Histone pre-mRNA:CBC:ZFP100 Complex
Compartment: nucleoplasm
Where:
  Capped Intronless Histone pre-mRNA:CBC complex = complex of Intronless Histone pre-mRNA, Cap Binding Complex (CBC)
  Cap Binding Complex (CBC) = complex of NCBP1, NCBP2
  U7 snRNP:ZNF473 = complex of F1N038, U7 snRNP-specific Sm core complex
  U7 snRNP-specific Sm core complex = complex of SNRPD3, LSM11, Homologues of SNRPE, SNRPB, LSM10, SNRPF, SNRPG, U7 snRNA
  Homologues of SNRPE = any of LOC112442676, E1BHK8, F1N150
  Capped Intronless Histone pre-mRNA:CBC:ZFP100 Complex = complex of Capped Intronless Histone pre-mRNA:CBC complex, U7 snRNP:ZNF473
PMID: 3022153
Follows, from another pathway: Recognition and binding of the mRNA cap by the cap-binding complex (in mRNA Capping)
Leads to: step 2

2. Cleavage of the 3'-end of the Histone Pre-mRNA
Equation: Capped Intronless Histone pre-mRNA:CBC:ZFP100 Complex -> Mature intronless transcript derived Histone pre-mRNA:CBC complex + U7 snRNP:ZNF473
Compartment: nucleoplasm
Where:
  Mature intronless transcript derived Histone pre-mRNA:CBC complex = complex of Mature Intronless transcript derived Histone mRNA, Cap Binding Complex (CBC)
PMID: 8479907
Leads on, in another pathway, to: Docking of Mature Histone mRNA complex:TAP at the NPC (in Transport of the SLBP independent Mature mRNA)

Genes (12): E1BHK8, F1N038, F1N150, LOC112442676, LSM10, LSM11, NCBP1, NCBP2, SNRPB, SNRPD3, SNRPF, SNRPG